A KEGG organism pathway
Organism: Methanobrevibacter olleyae (Prokaryotes > Archaea > Methanobacteriota > Methanobrevibacter)
Genes are placed on KEGG's reference pathway by orthology. The organism may not use every step.

Reaction sequence 1 (genes listed for only part of it)
Step 1: L-Aspartate => 4-Phospho-L-aspartate. ATP + L-Aspartate <=> ADP + 4-Phospho-L-aspartate (R00480, EC 2.7.2.4). Catalysed by aspartate kinase: YLM1_1140.
Step 2: 4-Phospho-L-aspartate => L-Aspartate 4-semialdehyde. L-Aspartate 4-semialdehyde + Orthophosphate + NADP+ <=> 4-Phospho-L-aspartate + NADPH + H+ (R02291, EC 1.2.1.11). Catalysed by aspartate-semialdehyde dehydrogenase: YLM1_1137.
Step 3: L-Aspartate 4-semialdehyde <=> L-Homoserine. L-Homoserine + NAD+ <=> L-Aspartate 4-semialdehyde + NADH + H+ (R01773, EC 1.1.1.3). Catalysed by homoserine dehydrogenase: YLM1_0724. Alternatively: L-Homoserine + NADP+ <=> L-Aspartate 4-semialdehyde + NADPH + H+ (R01775, EC 1.1.1.3). Catalysed by homoserine dehydrogenase: YLM1_0724.
Step 4: L-Homoserine => O-Phospho-L-homoserine. Reaction R01771. No gene is listed for this step.
Step 5: O-Phospho-L-homoserine => L-Threonine. O-Phospho-L-homoserine + H2O <=> L-Threonine + Orthophosphate (R01466, EC 4.2.3.1). Catalysed by threonine synthase: YLM1_0992.

Reaction sequence 2 (genes listed for only part of it)
Step 1: 3-Phospho-D-glycerate <=> 3-Phosphonooxypyruvate. 3-Phospho-D-glycerate + NAD+ <=> 3-Phosphonooxypyruvate + NADH + H+ (R01513, EC 1.1.1.95). Catalysed by D-3-phosphoglycerate dehydrogenase / 2-oxoglutarate reductase: YLM1_0323.
Step 2: 3-Phosphonooxypyruvate <=> O-Phospho-L-serine. Reaction R04173. No gene is listed for this step.
Step 3: O-Phospho-L-serine => L-Serine. O-Phospho-L-serine + H2O <=> L-Serine + Orthophosphate (R00582, EC 3.1.3.3). Catalysed by phosphoserine phosphatase: YLM1_0059.

Further reactions
  Glycine <=> L-Serine. 5,10-Methylenetetrahydrofolate + Glycine + H2O <=> Tetrahydrofolate + L-Serine (R00945, EC 2.1.2.1). Catalysed by glycine hydroxymethyltransferase: YLM1_1553.
  Dihydrolipoylprotein => Lipoylprotein. Dihydrolipoylprotein + NAD+ <=> Lipoylprotein + NADH + H+ (R03815, EC 1.8.1.4). Catalysed by dihydrolipoyl dehydrogenase: YLM1_0141.
  L-Serine => L-Tryptophan. L-Serine + Indoleglycerol phosphate <=> L-Tryptophan + D-Glyceraldehyde 3-phosphate + H2O (R02722, EC 4.2.1.20). Catalysed by tryptophan synthase alpha chain: YLM1_1832; tryptophan synthase beta chain: YLM1_1831; tryptophan synthase beta chain: YLM1_1657.
  2-Phospho-D-glycerate <=> 3-Phospho-D-glycerate (R01518, EC 5.4.2.12). Catalysed by 2,3-bisphosphoglycerate-independent phosphoglycerate mutase: YLM1_0131, YLM1_0725.

Name of this pathway: Glycine, serine and threonine metabolism - Methanobrevibacter olleyae
KEGG pathway mol00260
Class: Metabolism > Amino acid metabolism

Serine is derived from 3-phospho-D-glycerate, an intermediate of glycolysis, and glycine is derived from serine. Threonine is an essential amino acid, which animals cannot synthesize. In bacteria and plants, threonine is derived from aspartate.
